Predicted complex PFN3-POTEJ-TCHHL1
Organism: Homo sapiens
Complex Portal accession: CPX-25193

Components:
1. POTEJ (POTE ankyrin domain family member J, UniProt P0CG39)
2. PFN3 (Profilin-3, UniProt P60673)
3. TCHHL1 (Trichohyalin-like protein 1, UniProt Q5QJ38)

hu.MAP: huMAP3_04003.1
Evidence: machine learning method evidence used in automatic assertion (ECO:0008004)